MapMan bin: Coenzyme metabolism > tetrapyrrol biosynthesis > uroporphyrinogen III formation > porphobilinogen synthase
Species: Panicum hallii
Database: MapMan bin assignment (PLAZA 5.0)
Identifier: 7.12.2.1
Parent bin: Coenzyme metabolism > tetrapyrrol biosynthesis > uroporphyrinogen III formation

Genes assigned to this bin (1):
- Pahal.4G022300
